Pathway: Valine, leucine and isoleucine degradation - Streptomyces finlayi
KEGG pathway sfiy00280
Organism: Streptomyces finlayi (Prokaryotes > Bacteria > Actinomycetota > Streptomyces)
The steps and any description are KEGG's general ones. This genome's genes are matched to them by orthology.
Class: Metabolism > Amino acid metabolism

[Propanoyl-CoA metabolism, propanoyl-CoA => succinyl-CoA (module M00741, complete in this genome)]
Step 1: Propanoyl-CoA => (S)-Methylmalonyl-CoA. ATP + Propanoyl-CoA + HCO3- <=> ADP + Orthophosphate + (S)-Methylmalonyl-CoA (R01859, EC 6.4.1.3). Catalysed by acetyl-CoA/propionyl-CoA/long-chain acyl-CoA carboxylase, biotin carboxylase, biotin carboxyl carrier protein: F0344_12820; propionyl-CoA/long-chain acyl-CoA carboxylase carboxyl transferase subunit: F0344_12800; acyl-CoA carboxylase epsilon subunit: F0344_12805.
Step 2: (S)-Methylmalonyl-CoA <=> (R)-Methylmalonyl-CoA. (R)-Methylmalonyl-CoA <=> (S)-Methylmalonyl-CoA (R02765, EC 5.1.99.1). Catalysed by methylmalonyl-CoA/ethylmalonyl-CoA epimerase: mce (F0344_09820).
Step 3: (R)-Methylmalonyl-CoA <=> Succinyl-CoA (R00833, EC 5.4.99.2). Catalysed by methylmalonyl-CoA mutase: scpA (F0344_33455), F0344_33460; methylmalonyl-CoA mutase, N-terminal domain: F0344_13110.

[Leucine degradation, leucine => acetoacetate + acetyl-CoA (module M00036, partly present)]
Step 1: L-Leucine <=> 4-Methyl-2-oxopentanoate. L-Leucine + 2-Oxoglutarate <=> 4-Methyl-2-oxopentanoate + L-Glutamate (R01090, EC 2.6.1.42). Catalysed by branched-chain amino acid aminotransferase: F0344_09195, F0344_30840.
Step 2: 4-Methyl-2-oxopentanoate + Enzyme N6-(lipoyl)lysine => [Dihydrolipoyllysine-residue (2-methylpropanoyl)transferase] S-(3-methylbutanoyl)dihydrolipoyllysine. 4-Methyl-2-oxopentanoate + Thiamin diphosphate <=> 3-Methyl-1-hydroxybutyl-ThPP + CO2 (R07601, EC 1.2.4.4). Catalysed by 2-oxoisovalerate dehydrogenase E1 component subunit alpha: pdhA (F0344_18135), pdhA (F0344_18220); 2-oxoisovalerate dehydrogenase E1 component subunit beta: F0344_18140, F0344_18225. Then: 3-Methyl-1-hydroxybutyl-ThPP + Enzyme N6-(lipoyl)lysine <=> [Dihydrolipoyllysine-residue (2-methylpropanoyl)transferase] S-(3-methylbutanoyl)dihydrolipoyllysine + Thiamin diphosphate (R07602, EC 1.2.4.4). Catalysed by 2-oxoisovalerate dehydrogenase E1 component subunit alpha: pdhA; 2-oxoisovalerate dehydrogenase E1 component subunit beta: F0344_18140, F0344_18225.
Step 3: [Dihydrolipoyllysine-residue (2-methylpropanoyl)transferase] S-(3-methylbutanoyl)dihydrolipoyllysine => 3-Methylbutanoyl-CoA + Enzyme N6-(dihydrolipoyl)lysine. 3-Methylbutanoyl-CoA + Enzyme N6-(dihydrolipoyl)lysine <=> CoA + [Dihydrolipoyllysine-residue (2-methylpropanoyl)transferase] S-(3-methylbutanoyl)dihydrolipoyllysine (R04097, EC 2.3.1.168). Catalysed by 2-oxoisovalerate dehydrogenase E2 component (dihydrolipoyl transacylase): F0344_18145, F0344_18230.
Step 4: Enzyme N6-(dihydrolipoyl)lysine => Enzyme N6-(lipoyl)lysine. Enzyme N6-(dihydrolipoyl)lysine + NAD+ <=> Enzyme N6-(lipoyl)lysine + NADH + H+ (R07618, EC 1.8.1.4). Catalysed by dihydrolipoyl dehydrogenase: lpdA (F0344_27510), lpdA (F0344_33110).
Step 5: From the product of step 3: 3-Methylbutanoyl-CoA => 3-Methylcrotonyl-CoA. 3-Methylbutanoyl-CoA + FAD <=> 3-Methylcrotonyl-CoA + FADH2 (R04095, EC 1.3.8.7). Catalysed by acyl-CoA dehydrogenase: F0344_29965.
Step 6: 3-Methylcrotonyl-CoA => 3-Methylglutaconyl-CoA. ATP + 3-Methylcrotonyl-CoA + HCO3- <=> ADP + Orthophosphate + 3-Methylglutaconyl-CoA (R04138, EC 6.4.1.4). Catalysed by 3-methylcrotonyl-CoA carboxylase alpha subunit: F0344_23470; 3-methylcrotonyl-CoA carboxylase beta subunit: F0344_23475.
Step 7: 3-Methylglutaconyl-CoA <=> (S)-3-Hydroxy-3-methylglutaryl-CoA. Reaction R02085. No gene is listed for this step.
Step 8: (S)-3-Hydroxy-3-methylglutaryl-CoA => Acetoacetate. (S)-3-Hydroxy-3-methylglutaryl-CoA <=> Acetyl-CoA + Acetoacetate (R01360, EC 4.1.3.4). Catalysed by hydroxymethylglutaryl-CoA lyase: F0344_23465.

[Further reactions]
- 3-Methyl-2-oxobutanoic acid + Thiamin diphosphate => 2-Methyl-1-hydroxypropyl-ThPP. 3-Methyl-2-oxobutanoic acid + Thiamin diphosphate <=> 2-Methyl-1-hydroxypropyl-ThPP + CO2 (R07599, EC 1.2.4.4). Catalysed by 2-oxoisovalerate dehydrogenase E1 component subunit alpha: pdhA; 2-oxoisovalerate dehydrogenase E1 component subunit beta: F0344_18140, F0344_18225.
- 2-Methyl-1-hydroxypropyl-ThPP + Enzyme N6-(lipoyl)lysine <=> [Dihydrolipoyllysine-residue (2-methylpropanoyl)transferase] S-(2-methylpropanoyl)dihydrolipoyllysine + Thiamin diphosphate (R07600, EC 1.2.4.4). Catalysed by 2-oxoisovalerate dehydrogenase E1 component subunit alpha: pdhA; 2-oxoisovalerate dehydrogenase E1 component subunit beta: F0344_18140, F0344_18225.
- (S)-3-Methyl-2-oxopentanoic acid + Thiamin diphosphate => 2-Methyl-1-hydroxybutyl-ThPP. (S)-3-Methyl-2-oxopentanoic acid + Thiamin diphosphate <=> 2-Methyl-1-hydroxybutyl-ThPP + CO2 (R07603, EC 1.2.4.4). Catalysed by 2-oxoisovalerate dehydrogenase E1 component subunit alpha: pdhA; 2-oxoisovalerate dehydrogenase E1 component subunit beta: F0344_18140, F0344_18225.
- Enzyme N6-(lipoyl)lysine + 2-Methyl-1-hydroxybutyl-ThPP => [Dihydrolipoyllysine-residue (2-methylpropanoyl)transferase] S-(2-methylbutanoyl)dihydrolipoyllysine + Thiamin diphosphate. 2-Methyl-1-hydroxybutyl-ThPP + Enzyme N6-(lipoyl)lysine <=> [Dihydrolipoyllysine-residue (2-methylpropanoyl)transferase] S-(2-methylbutanoyl)dihydrolipoyllysine + Thiamin diphosphate (R07604, EC 1.2.4.4). Catalysed by 2-oxoisovalerate dehydrogenase E1 component subunit alpha: pdhA; 2-oxoisovalerate dehydrogenase E1 component subunit beta: F0344_18140, F0344_18225.
- [Dihydrolipoyllysine-residue (2-methylpropanoyl)transferase] S-(2-methylbutanoyl)dihydrolipoyllysine => (S)-2-Methylbutanoyl-CoA + Enzyme N6-(dihydrolipoyl)lysine. (S)-2-Methylbutanoyl-CoA + Enzyme N6-(dihydrolipoyl)lysine <=> CoA + [Dihydrolipoyllysine-residue (2-methylpropanoyl)transferase] S-(2-methylbutanoyl)dihydrolipoyllysine (R03174, EC 2.3.1.168). Catalysed by 2-oxoisovalerate dehydrogenase E2 component (dihydrolipoyl transacylase): F0344_18145, F0344_18230.
- (S)-2-Methylbutanoyl-CoA => 2-Methylbut-2-enoyl-CoA. (S)-2-Methylbutanoyl-CoA + Acceptor <=> 2-Methylbut-2-enoyl-CoA + Reduced acceptor (R03172, EC 1.3.8.5, 1.3.8.7). Catalysed by acyl-CoA dehydrogenase: F0344_29965; short-chain 2-methylacyl-CoA dehydrogenase: F0344_23460.
- 2-Methylbut-2-enoyl-CoA => (2S,3S)-3-Hydroxy-2-methylbutanoyl-CoA. (2S,3S)-3-Hydroxy-2-methylbutanoyl-CoA <=> 2-Methylbut-2-enoyl-CoA + H2O (R04204, EC 4.2.1.17). Catalysed by enoyl-CoA hydratase: F0344_09545, F0344_11625; 3-hydroxyacyl-CoA dehydrogenase / enoyl-CoA hydratase / 3-hydroxybutyryl-CoA epimerase: F0344_02845.
- (2S,3S)-3-Hydroxy-2-methylbutanoyl-CoA <=> 2-Methylacetoacetyl-CoA. (2S,3S)-3-Hydroxy-2-methylbutanoyl-CoA + NAD+ <=> 2-Methylacetoacetyl-CoA + NADH + H+ (R04203, EC 1.1.1.35). Catalysed by 3-hydroxyacyl-CoA dehydrogenase / enoyl-CoA hydratase / 3-hydroxybutyryl-CoA epimerase: F0344_02845.
- 2-Methylacetoacetyl-CoA => Propanoyl-CoA + Acetyl-CoA. Propanoyl-CoA + Acetyl-CoA <=> CoA + 2-Methylacetoacetyl-CoA (R00927, EC 2.3.1.16). Catalysed by acetyl-CoA acyltransferase: F0344_05550, F0344_26620, F0344_26840, F0344_28320.
- Acetyl-CoA <=> Acetoacetyl-CoA. 2 Acetyl-CoA <=> CoA + Acetoacetyl-CoA (R00238, EC 2.3.1.16, 2.3.1.9). Catalysed by acetyl-CoA C-acetyltransferase: F0344_26620, F0344_28320, F0344_02850, F0344_04965, F0344_09815, F0344_20900, F0344_21955, F0344_33675; acetyl-CoA acyltransferase: F0344_05550, F0344_26620, F0344_26840, F0344_28320.
- [Dihydrolipoyllysine-residue (2-methylpropanoyl)transferase] S-(2-methylpropanoyl)dihydrolipoyllysine => 2-Methylpropanoyl-CoA + Enzyme N6-(dihydrolipoyl)lysine. 2-Methylpropanoyl-CoA + Enzyme N6-(dihydrolipoyl)lysine <=> CoA + [Dihydrolipoyllysine-residue (2-methylpropanoyl)transferase] S-(2-methylpropanoyl)dihydrolipoyllysine (R02662, EC 2.3.1.168). Catalysed by 2-oxoisovalerate dehydrogenase E2 component (dihydrolipoyl transacylase): F0344_18145, F0344_18230.
- 2-Methylpropanoyl-CoA => 2-Methylprop-2-enoyl-CoA. 2-Methylpropanoyl-CoA + Acceptor <=> 2-Methylprop-2-enoyl-CoA + Reduced acceptor (R02661, EC 1.3.8.5, 1.3.8.7). Catalysed by acyl-CoA dehydrogenase: F0344_29965; short-chain 2-methylacyl-CoA dehydrogenase: F0344_23460.
- 2-Methylprop-2-enoyl-CoA => (S)-3-Hydroxyisobutyryl-CoA. 2-Methylprop-2-enoyl-CoA + H2O <=> (S)-3-Hydroxyisobutyryl-CoA (R04224, EC 4.2.1.17). Catalysed by enoyl-CoA hydratase: F0344_09545, F0344_11625; 3-hydroxyacyl-CoA dehydrogenase / enoyl-CoA hydratase / 3-hydroxybutyryl-CoA epimerase: F0344_02845.
- (S)-3-Hydroxyisobutyrate <=> (S)-Methylmalonate semialdehyde. (S)-3-Hydroxyisobutyrate + NAD+ <=> (S)-Methylmalonate semialdehyde + NADH + H+ (R05066, EC 1.1.1.31). Catalysed by 3-hydroxyisobutyrate dehydrogenase: F0344_33265.
- (S)-Methylmalonate semialdehyde => Methylmalonate. (S)-Methylmalonate semialdehyde + NAD+ + H2O <=> Methylmalonate + NADH + H+ (R03869, EC 1.2.1.3). Catalysed by aldehyde dehydrogenase (NAD+): F0344_12870, F0344_20130, F0344_26720, F0344_29880, F0344_31245.
- Methylmalonate => (R)-Methylmalonyl-CoA. Methylmalonate + CoA + ATP <=> (R)-Methylmalonyl-CoA + AMP + Diphosphate (R03383, EC 6.2.1.-). Catalysed by malonyl-CoA/methylmalonyl-CoA synthetase: F0344_26130.
- 3-Methylcrotonyl-CoA <=> 3-Hydroxyisovaleryl-CoA. 3-Hydroxyisovaleryl-CoA <=> 3-Methylcrotonyl-CoA + H2O (R04137, EC 4.2.1.17). Catalysed by enoyl-CoA hydratase: F0344_09545, F0344_11625; 3-hydroxyacyl-CoA dehydrogenase / enoyl-CoA hydratase / 3-hydroxybutyryl-CoA epimerase: F0344_02845.
- Acetoacetate => Acetoacetyl-CoA. ATP + Acetoacetate + CoA <=> AMP + Diphosphate + Acetoacetyl-CoA (R01357, EC 6.2.1.16). Catalysed by acetoacetyl-CoA synthetase: F0344_31500.
- L-Valine <=> 3-Methyl-2-oxobutanoic acid. L-Valine + 2-Oxoglutarate <=> 3-Methyl-2-oxobutanoic acid + L-Glutamate (R01214, EC 2.6.1.42). Catalysed by branched-chain amino acid aminotransferase: F0344_09195, F0344_30840.
- L-Valine <=> 3-Methyl-2-oxobutanoic acid. L-Valine + H2O + NAD+ <=> 3-Methyl-2-oxobutanoic acid + Ammonia + NADH + H+ (R01434, EC 1.4.1.23). Catalysed by valine dehydrogenase (NAD+): F0344_16335.
- 2-Methyl-3-oxopropanoate => Propanoyl-CoA. 2-Methyl-3-oxopropanoate + CoA + NAD+ <=> Propanoyl-CoA + CO2 + NADH + H+ (R00922, EC 1.2.1.27). Catalysed by malonate-semialdehyde dehydrogenase (acetylating) / methylmalonate-semialdehyde dehydrogenase: mmsA (F0344_23720).
- L-Isoleucine <=> (S)-3-Methyl-2-oxopentanoic acid. L-Isoleucine + 2-Oxoglutarate <=> (S)-3-Methyl-2-oxopentanoic acid + L-Glutamate (R02199, EC 2.6.1.42). Catalysed by branched-chain amino acid aminotransferase: F0344_09195, F0344_30840.
- L-3-Aminoisobutanoate <=> (S)-Methylmalonate semialdehyde. L-3-Aminoisobutanoate + 2-Oxoglutarate <=> (S)-Methylmalonate semialdehyde + L-Glutamate (R04188, EC 2.6.1.22). Catalysed by 4-aminobutyrate aminotransferase / (S)-3-amino-2-methylpropionate transaminase / 5-aminovalerate transaminase: gabT (F0344_08535).

[Compounds on the reference map, across all species]
Acetyl-CoA; Thiamin diphosphate; Succinyl-CoA; Propanoyl-CoA; L-Leucine; 3-Methyl-2-oxobutanoic acid; Acetoacetate; L-Valine; 4-Methyl-2-oxopentanoate; Acetoacetyl-CoA; 2-Methyl-3-oxopropanoate; (S)-3-Hydroxy-3-methylglutaryl-CoA; L-Isoleucine; 2-Methylpropanoyl-CoA; (S)-3-Methyl-2-oxopentanoic acid; (S)-Methylmalonyl-CoA; (R)-3-Amino-2-methylpropanoate; (R)-Methylmalonyl-CoA; Methylmalonate; 3-Methylbutanoyl-CoA; 3-Methylcrotonyl-CoA; 3-Methylglutaconyl-CoA; L-3-Aminoisobutanoate; 2-Methylacetoacetyl-CoA; 2-Methylbut-2-enoyl-CoA; 2-Methylprop-2-enoyl-CoA; (2S,3S)-3-Hydroxy-2-methylbutanoyl-CoA; Branched chain fatty acid; 3-Hydroxyisovaleryl-CoA; (S)-3-Hydroxyisobutyryl-CoA; (S)-3-Hydroxyisobutyrate; (S)-Methylmalonate semialdehyde; Enzyme N6-(lipoyl)lysine; Enzyme N6-(dihydrolipoyl)lysine; 3-Methyl-1-hydroxybutyl-ThPP; [Dihydrolipoyllysine-residue (2-methylpropanoyl)transferase] S-(3-methylbutanoyl)dihydrolipoyllysine; 2-Methyl-1-hydroxypropyl-ThPP; [Dihydrolipoyllysine-residue (2-methylpropanoyl)transferase] S-(2-methylpropanoyl)dihydrolipoyllysine; 2-Methyl-1-hydroxybutyl-ThPP; [Dihydrolipoyllysine-residue (2-methylpropanoyl)transferase] S-(2-methylbutanoyl)dihydrolipoyllysine; (S)-2-Methylbutanoyl-CoA; 3-Hydroxyisovalerate

[Modules complete in this genome]
- Propanoyl-CoA metabolism, propanoyl-CoA => succinyl-CoA (M00741)

[Related pathways]
- Citrate cycle (TCA cycle); Pyrimidine metabolism; Valine, leucine and isoleucine biosynthesis; Propanoate metabolism; Terpenoid backbone biosynthesis
